Hexose metabolism in Chitinophaga varians

Class: Carbohydrate metabolism. Proteins placed by automatic annotation (unreviewed entries).

Member: aldose 1-epimerase (EC 5.1.3.3). Genes: HGH92_01650 (A0A847R7B0)
  alpha-D-glucose = beta-D-glucose [RHEA:10264]
